Organism: Rhizobium gallicum bv. gallicum R602sp. Proteins placed by automatic annotation (unreviewed entries).

Member: gamma-glutamyltransferase (EC 2.3.2.2); glutathione gamma-glutamate hydrolase (EC 3.4.19.13). Genes: ggt-1 (RGR602_CH03430, A0A0B4X822), ggt-2 (RGR602_PC00390, A0A0B4XCE3)
  an N-terminal (5-L-glutamyl)-[peptide] + an alpha-amino acid = 5-L-glutamyl amino acid + an N-terminal L-alpha-aminoacyl-[peptide] [RHEA:23904]
  an S-substituted glutathione + H2O = an S-substituted L-cysteinylglycine + L-glutamate [RHEA:59468]
  glutathione + H2O = L-cysteinylglycine + L-glutamate [RHEA:28807]

Pathway: glutathione metabolism (sulfur metabolism) in Rhizobium gallicum bv. gallicum R602sp.
